L-tryptophan degradation via kynurenine pathway in Sparus aurata

Class: Amino-acid degradation. Proteins placed by automatic annotation (unreviewed entries).

Sub-pathway: L-kynurenine from L-tryptophan
Step 1 of 2: tryptophan 2,3-dioxygenase (EC 1.13.11.11). Genes: TDO2 (A0A671TYR6)
  L-tryptophan + O2 = N-formyl-L-kynurenine [RHEA:24536]
Step 2 of 2: arylformamidase (EC 3.5.1.9). Genes: AFMID (A0A671TJU1)
  N-formyl-L-kynurenine + H2O = L-kynurenine + formate + H(+) [RHEA:13009]
